Ubiquinone and other terpenoid-quinone biosynthesis - Suttonella sp. R2A3
KEGG pathway sutr00130
Organism: Suttonella sp. R2A3 (Prokaryotes > Bacteria > other Gammaproteobacteria > Suttonella)
Projected from a reference pathway through KEGG orthologs, so not all of it need apply to this organism.
Class: Metabolism > Metabolism of cofactors and vitamins

## Reactions
* 4-Hydroxybenzoate + all-trans-Polyprenyl diphosphate => 4-Hydroxy-3-polyprenylbenzoate. all-trans-Polyprenyl diphosphate + 4-Hydroxybenzoate <=> 4-Hydroxy-3-polyprenylbenzoate + Diphosphate (R05000, EC 2.5.1.39). Catalysed by 4-hydroxybenzoate polyprenyltransferase: ubiA (L0B52_03915).
* 2-Methoxy-6-all-trans-polyprenyl-1,4-benzoquinol => 5-Methoxy-2-methyl-3-(all-trans-polyprenyl)benzene-1,4-diol. S-Adenosyl-L-methionine + 2-Methoxy-6-all-trans-polyprenyl-1,4-benzoquinol <=> S-Adenosyl-L-homocysteine + 5-Methoxy-2-methyl-3-(all-trans-polyprenyl)benzene-1,4-diol (R09737, EC 2.1.1.201). Catalysed by demethylmenaquinone methyltransferase / 2-methoxy-6-polyprenyl-1,4-benzoquinol methylase: ubiE (L0B52_01575).
* 1,4-Dihydroxy-2-naphthoate + all-trans-Polyprenyl diphosphate => Demethylmenaquinol. all-trans-Polyprenyl diphosphate + 1,4-Dihydroxy-2-naphthoate <=> Demethylmenaquinol + Diphosphate + CO2 (R10757, EC 2.5.1.74). Catalysed by 1,4-dihydroxy-2-naphthoate polyprenyltransferase: menA (L0B52_07380).
* Demethylmenaquinol => Menaquinol. Demethylmenaquinol + S-Adenosyl-L-methionine <=> Menaquinol + S-Adenosyl-L-homocysteine (R09736, EC 2.1.1.163). Catalysed by demethylmenaquinone methyltransferase / 2-methoxy-6-polyprenyl-1,4-benzoquinol methylase: ubiE.
* 2-Polyprenyl-6-hydroxyphenol => 2-Polyprenyl-6-methoxyphenol. 2-Polyprenyl-6-hydroxyphenol + S-Adenosyl-L-methionine <=> 2-Polyprenyl-6-methoxyphenol + S-Adenosyl-L-homocysteine (R08769, EC 2.1.1.222). Catalysed by 2-polyprenyl-6-hydroxyphenyl methylase / 3-demethylubiquinone-9 3-methyltransferase: ubiG (L0B52_00230).
* 3-Demethylubiquinol => Ubiquinol. S-Adenosyl-L-methionine + 3-Demethylubiquinol <=> S-Adenosyl-L-homocysteine + Ubiquinol (R12657, EC 2.1.1.64). Catalysed by 2-polyprenyl-6-hydroxyphenyl methylase / 3-demethylubiquinone-9 3-methyltransferase: ubiG.
* Phylloquinone => Phylloquinol. Phylloquinone + NADH + H+ <=> Phylloquinol + NAD+ (R03816, EC 1.6.5.2). Catalysed by NAD(P)H dehydrogenase (quinone): wrbA (L0B52_01085).
* Menaquinone => Menaquinol. Menaquinone + H+ + NADH <=> Menaquinol + NAD+ (R02964, EC 1.6.5.2). Catalysed by NAD(P)H dehydrogenase (quinone): wrbA.
* 2-Polyprenyl-6-methoxy-1,4-benzoquinone + S-Adenosyl-L-methionine <=> 2-Polyprenyl-3-methyl-6-methoxy-1,4-benzoquinone + S-Adenosyl-L-homocysteine (R08774). Catalysed by demethylmenaquinone methyltransferase / 2-methoxy-6-polyprenyl-1,4-benzoquinol methylase: ubiE.
